DNA replication - Pseudomonas multiresinivorans
KEGG pathway pmui03030
Organism: Pseudomonas multiresinivorans (Prokaryotes > Bacteria > other Gammaproteobacteria > Pseudomonas)
Derived from the reference map by orthology, which does not show that the pathway is active here.
Class: Genetic Information Processing > Replication and repair

Genes:
G4G71_10810: 3'-5' exonuclease [K02342; EC 2.7.7.7]
dnaQ (G4G71_11325): DNA polymerase III subunit epsilon [K02342; EC 2.7.7.7]
dnaE (G4G71_24620): DNA polymerase III subunit alpha [K02337; EC 2.7.7.7]
dnaX (G4G71_19010): DNA polymerase III subunit gamma/tau [K02343; EC 2.7.7.7]
G4G71_20055: DNA polymerase III subunit delta' [K02341; EC 2.7.7.7]
G4G71_28800: DNA polymerase III subunit delta [K02340; EC 2.7.7.7]
G4G71_09290: DNA polymerase III subunit chi [K02339; EC 2.7.7.7]
dnaN (G4G71_02810): DNA polymerase III subunit beta [K02338; EC 2.7.7.7]
dnaB (G4G71_06030): replicative DNA helicase [K02314; EC 5.6.2.3]
G4G71_00005: DNA primase [K02316; EC 2.7.7.101]
ssb (G4G71_29190): single-stranded DNA-binding protein [K03111]
rnhA (G4G71_11320): ribonuclease HI [K03469; EC 3.1.26.4]
rnhB (G4G71_24625): ribonuclease HII [K03470; EC 3.1.26.4]
polA (G4G71_01805): DNA polymerase I [K02335; EC 2.7.7.7]
ligB (G4G71_05395): NAD-dependent DNA ligase LigB [K01972; EC 6.5.1.2]
ligA (G4G71_19040): NAD-dependent DNA ligase LigA [K01972; EC 6.5.1.2]
